# Protein homeostasis > proteolysis > cysteine-type peptidase activities > C13-class asparaginyl endopeptidase (Legumain)

Organism: Chara braunii
Source: MapMan bin assignment (PLAZA 5.0)

Genes assigned to this bin (3):
- CBR_g12919
- CBR_g38066
- CBR_g8055

Identifier: 19.4.1.3
Parent bin: Protein homeostasis > proteolysis > cysteine-type peptidase activities
